Pyrimidine catabolism in Devosia epidermidihirudinis E84
Subsystem of EMBL GEMs Devosia epidermidihirudinis E84, a genome-scale metabolic model of Devosia epidermidihirudinis E84. It holds 3 reactions and 1 gene.
The model file names no subsystems; reactions are grouped by the subsystem or pathway that their identifiers have in BiGG, VMH, KEGG or MetaCyc, so a group may be only a fragment of its pathway.

reaction | equation | compartment | EC | gene rule | PMID
Dihydropyrimidinase (5,6-dihydrouracil) | 5,6-dihydrouracil + H2O → H+ + N-Carbamoyl-beta-alanine | cytosol | 3.5.2.2 | - | -
B-ureidopropionase | 2 H+ + H2O + N-Carbamoyl-beta-alanine → Beta-Alanine + CO2 + Ammonium | cytosol | 3.5.1.6 | WP_046139421.1 | -
Dihydrouracil dehydrogenase (NADP) | 5,6-dihydrouracil + NADP+ ⇌ H+ + NADPH + Uracil | cytosol | 1.3.1.2 | - | -